L484_004748 targets
Morus notabilis, PlantRegMap

Method: promoter scan with the factor's binding motif, no further support

Genes with the motif in their promoter (528):
F-box-like/WD, GDSL, L484_000129, L484_000141, L484_000260, L484_000263, L484_000308, L484_000436, L484_000445, L484_000495, L484_000506, L484_000515, L484_000577, L484_000578, L484_000592, L484_000632, L484_000753, L484_000756, L484_000765, L484_000769, L484_000822, L484_000865, L484_000933, L484_001032, L484_001124,
L484_001137, L484_001185, L484_001235, L484_001351, L484_001391, L484_001436, L484_001677, L484_001873, L484_001986, L484_002025, L484_002048, L484_002091, L484_002183, L484_002277, L484_002311, L484_002334, L484_002391, L484_002435, L484_002466, L484_002494, L484_002648, L484_002686, L484_002691, L484_002716, L484_002815,
L484_002838, L484_002949, L484_002975, L484_002992, L484_003007, L484_003092, L484_003170, L484_003201, L484_003238, L484_003358, L484_003449, L484_003464, L484_003579, L484_003673, L484_003783, L484_003784, L484_003787, L484_003830, L484_003882, L484_003939, L484_003973, L484_003988, L484_004009, L484_004095, L484_004121,
L484_004138, L484_004189, L484_004235, L484_004281, L484_004309, L484_004407, L484_004437, L484_004460, L484_004506, L484_004558, L484_004574, L484_004575, L484_004598, L484_004719, L484_004724, L484_004814, L484_004849, L484_004868, L484_004904, L484_004946, L484_004962, L484_005019, L484_005040, L484_005065, L484_005097,
L484_005138, L484_005150, L484_005201, L484_005236, L484_005246, L484_005262, L484_005294, L484_005352, L484_005373, L484_005592, L484_005629, L484_005651, L484_005746, L484_005859, L484_005900, L484_005906, L484_005932, L484_005974, L484_006126, L484_006213, L484_006260, L484_006284, L484_006313, L484_006322, L484_006339,
L484_006393, L484_006484, L484_006489, L484_006623, L484_006627, L484_006709, L484_006710, L484_006729, L484_006731, L484_006738, L484_006757, L484_006763, L484_006828, L484_006864, L484_006883, L484_006907, L484_007005, L484_007006, L484_007160, L484_007246, L484_007258, L484_007263, L484_007286, L484_007306, L484_007382,
L484_007403, L484_007424, L484_007446, L484_007459, L484_007464, L484_007473, L484_007552, L484_007620, L484_007623, L484_007624, L484_007640, L484_007641, L484_007708, L484_007852, L484_007867, L484_007878, L484_007880, L484_007952, L484_007982, L484_008069, L484_008146, L484_008272, L484_008315, L484_008317, L484_008391,
L484_008564, L484_008736, L484_008951, L484_008986, L484_009220, L484_009358, L484_009374, L484_009531, L484_009534, L484_009639, L484_009669, L484_009790, L484_009862, L484_009891, L484_009970, L484_010323, L484_010334, L484_010393, L484_010396, L484_010476, L484_010525, L484_010587, L484_010631, L484_010766, L484_010773,
L484_010803, L484_010906, L484_010966, L484_010990, L484_011097, L484_011113, L484_011122, L484_011123, L484_011136, L484_011142, L484_011179, L484_011182, L484_011215, L484_011236, L484_011437, L484_011459, L484_011520, L484_011567, L484_011568, L484_011577, L484_011598, L484_011714, L484_011787, L484_011837, L484_011859,
L484_011900, L484_011989, L484_012008, L484_012021, L484_012064, L484_012186, L484_012323, L484_012340, L484_012349, L484_012383, L484_012459, L484_012533, L484_012580, L484_012666, L484_012836, L484_012846, L484_012902, L484_013158, L484_013221, L484_013298, L484_013310, L484_013353, L484_013393, L484_013409, L484_013447,
L484_013449, L484_013508, L484_013581, L484_013604, L484_013643, L484_013646, L484_013728, L484_013830, L484_013994, L484_014007, L484_014053, L484_014158, L484_014159, L484_014300, L484_014399, L484_014436, L484_014531, L484_014554, L484_014579, L484_014591, L484_014741, L484_014742, L484_014751, L484_014770, L484_014818,
L484_014819, L484_014840, L484_014917, L484_014942, L484_014945, L484_015021, L484_015062, L484_015092, L484_015117, L484_015191, L484_015292, L484_015316, L484_015488, L484_015685, L484_015768, L484_015798, L484_015800, L484_015801, L484_015875, L484_015881, L484_015885, L484_015886, L484_015897, L484_015921, L484_016023,
L484_016028, L484_016036, L484_016082, L484_016094, L484_016131, L484_016161, L484_016187, L484_016272, L484_016306, L484_016325, L484_016372, L484_016467, L484_016469, L484_016493, L484_016572, L484_016620, L484_016642, L484_016688, L484_016698, L484_016858, L484_016904, L484_016905, L484_016926, L484_016975, L484_016992,
L484_016993, L484_017022, L484_017038, L484_017090, L484_017093, L484_017095, L484_017152, L484_017154, L484_017162, L484_017189, L484_017352, L484_017468, L484_017498, L484_017770, L484_017793, L484_017817, L484_017824, L484_017867, L484_017873, L484_017901, L484_017911, L484_017929, L484_018009, L484_018013, L484_018030,
L484_018095, L484_018108, L484_018213, L484_018214, L484_018339, L484_018369, L484_018388, L484_018396, L484_018411, L484_018459, L484_018464, L484_018555, L484_018575, L484_018625, L484_018845, L484_018904, L484_018927, L484_018949, L484_018978, L484_019157, L484_019182, L484_019188, L484_019304, L484_019391, L484_019529,
L484_019700, L484_019709, L484_019740, L484_019808, L484_019841, L484_019855, L484_020009, L484_020091, L484_020162, L484_020166, L484_020191, L484_020291, L484_020304, L484_020429, L484_020431, L484_020437, L484_020444, L484_020489, L484_020523, L484_020711, L484_020739, L484_020798, L484_020818, L484_020882, L484_020889,
L484_020971, L484_021090, L484_021092, L484_021134, L484_021156, L484_021201, L484_021446, L484_021465, L484_021568, L484_021667, L484_021696, L484_021730, L484_021924, L484_022006, L484_022022, L484_022075, L484_022083, L484_022171, L484_022221, L484_022227, L484_022314, L484_022357, L484_022364, L484_022508, L484_022512,
L484_022542, L484_022573, L484_022688, L484_022692, L484_022720, L484_022845, L484_023000, L484_023033, L484_023076, L484_023080, L484_023175, L484_023186, L484_023218, L484_023222, L484_023497, L484_023511, L484_023538, L484_023567, L484_023680, L484_023702, L484_023707, L484_023740, L484_023760, L484_023807, L484_023871,
L484_023949, L484_023952, L484_023972, L484_023999, L484_024029, L484_024084, L484_024143, L484_024192, L484_024239, L484_024259, L484_024318, L484_024388, L484_024905, L484_024922, L484_024942, L484_024959, L484_025037, L484_025043, L484_025048, L484_025112, L484_025189, L484_025190, L484_025202, L484_025268, L484_025498,
L484_025560, L484_025583, L484_025584, L484_025777, L484_025804, L484_025808, L484_025813, L484_025847, L484_025860, L484_025876, L484_025934, L484_026017, L484_026104, L484_026123, L484_026195, L484_026197, L484_026301, L484_026303, L484_026324, L484_026367, L484_026391, L484_026429, L484_026430, L484_026455, L484_026494,
L484_026509, L484_026724, L484_026800, L484_026871, L484_027044, L484_027071, L484_027114, L484_027131, L484_027156, L484_027159, L484_027197, L484_027377, L484_027390, L484_027557, L484_027674, L484_027693, L484_027795, L484_027894, L484_027972, L484_027983, L484_027984, L484_027992, L484_028024, L484_028045, L484_028046,
Putative, Splicing, Uncharacterized
